Chorismate Biosynthesis (PW410129)

Organism: Desulfovibrio piger ATCC 29098
Category: Metabolic
Propagated by homology from PW000816

Description
Chorismate is an intermediate in tyrosine, phenylalanine and tryptophan synthesis and a precursor for folic acid, ubiquinone, enterochelin and menaquinone. Three enzymes catalyze the first step in chorismate biosynthesis. Synthesis may be reduced by feedback inhibition of tyrosine, phenylalanine and tryptophan to the enzymes. The biosynthesis of chorismate starts with D-Erythrose-4-phosphate getting transformed into 3-deoxy-D-arabino-heptulosonate-7-phosphate through a phospho-2-dehydro-3-deoxyheptonate aldolase. This is followed by a 3-dehydroquinate synthase converting the 3-deoxy-D-arabino-heptulosonate-7-phosphate into a 3-dehydroquinate which in turn is conveted to 3-dehydroshikimate through a 3-dehydroquinate dehydratase. At this point 3-dehydroshikimate can be turned into Shikimic acid through 2 different reactions involving Quinate/shikimate dehydrogenase and shikimate dehydrogenase 2. Shikimic acid is phosphorylated by Shikimate kinase 2 into shikimate 3-phosphate. Shikimate 3- phophate and a phosphoenolpyruvic acid are then joined through a 3-phosphoshikimate 1-carboxyvinyltransferase to produce a 5-enoylpyruvyl-shikimate 3-phosphate while releasing a phosphate. This in turn produces our final product Chorismate through a chorismate synthase.

Compounds and other labels in the diagram
3-Dehydroquinate; 3-dehydroshikimate; 3-deoxy-D-arabino-heptulosonate-7-phosphate; 5-enolpyruvyl-shikimate 3-phosphate; Chorismate; D-Erythrose 4-phosphate; NADP; NADPH; Phosphate; Phosphoenolpyruvic acid; Protein; Quinate; shikimate 3-phosphate; Shikimic acid

Reactions among these elements
1. 5-enolpyruvyl-shikimate 3-phosphate => Phosphate + Chorismate; catalysed by chorismate synthase